# Lipid metabolism > lipid A biosynthesis > UDP-3-O-(3-hydroxymyristoyl)glucosamine N-acyltransferase (LpxD)

Organism: Saccharum spontaneum
Source: MapMan bin assignment (PLAZA 5.0)

Genes assigned to this bin (4):
- Sspon.02G0019010-1A
- Sspon.02G0019010-4D
- Sspon.02G0019010-2B
- Sspon.02G0019010-3C

Identifier: 5.6.3
Parent bin: Lipid metabolism > lipid A biosynthesis
